MapMan bin: Lipid metabolism > fatty acid biosynthesis > plastidial fatty acid synthase (ptFAS) system > ketoacyl-ACP synthase (ptKAS) activities > ketoacyl-ACP synthase III
Species: Asparagus officinalis
Database: MapMan bin assignment (PLAZA 5.0)
Identifier: 5.1.4.2.3
Parent bin: Lipid metabolism > fatty acid biosynthesis > plastidial fatty acid synthase (ptFAS) system > ketoacyl-ACP synthase (ptKAS) activities

Genes assigned to this bin (2):
- evm.TU.AsparagusV1_01.176.V1.1
- evm.TU.AsparagusV1_05.3175.V1.1
